Murein Recycling in Siphonobacter aquaeclarae DSM 21668
Subsystem of EMBL GEMs Siphonobacter aquaeclarae DSM 21668, a genome-scale metabolic model of Siphonobacter aquaeclarae DSM 21668. It holds 30 reactions and 14 genes.
The model file names no subsystems; reactions are grouped by the subsystem or pathway that their identifiers have in BiGG, VMH, KEGG or MetaCyc, so a group may be only a fragment of its pathway.

- D-Alanyl-D-alanine + H2O -> 2 D-Alanine in the cytosol. D-alanine-D-alanine dipeptidase (EC 3.4.13.22), encoded by WP_093205762.1.
- H2O + Two disacharide linked murein units, pentapeptide crosslinked tetrapeptide (A2pm->D-ala) (middle of chain) -> Two linked disacharide pentapeptide and tetrapeptide murein units (uncrosslinked, middle of chain) in the periplasm. Murein D,D-endopeptidase (murein5px4p) (periplasm), encoded by WP_093205282.1.
- H2O + Three disacharide linked murein units (tetrapeptide crosslinked tetrapeptide (A2pm->D-ala) & tetrapeptide corsslinked tetrapeptide (A2pm->D-ala)) (middle of chain) -> Three disacharide linked murein units (tetrapeptide crosslinked tetrapeptide (A2pm->D-ala), one uncrosslinked tetrapaptide) (middle of chain) in the periplasm. Murein D,D-endopeptidase (murein4px4px4p) (periplasm), encoded by WP_093205282.1.
- Three disacharide linked murein units (tetrapeptide crosslinked tetrapeptide (A2pm->D-ala), one uncrosslinked tetrapaptide) (middle of chain) -> N-Acetyl-D-glucosamine(anhydrous)N-Acetylmuramyl-tetrapeptide + Two disacharide linked murein units, tetrapeptide corsslinked tetrapeptide (A2pm->D-ala) (middle of chain) in the periplasm. Murein lytic transglycosylase (murein4px4p4p) (periplasm), encoded by WP_093200954.1.
- N-Acetyl-D-glucosamine(anhydrous)N-Acetylmuramyl-tetrapeptide + H2O -> L-alanine-D-glutamate-meso-2,6-diaminoheptanedioate-D-alanine + N-Acetyl-D-glucosamine(anhydrous)N-Acetylmuramic acid in the periplasm. N-Acetyl-D-glucosamine(anhydrous)N-Acetylmuramyl-tetrapeptide amidase (periplasm), encoded by WP_093200294.1.
- ATP [cytosol] + H2O [cytosol] + L-alanine-D-glutamate-meso-2,6-diaminoheptanedioate-D-alanine [periplasm] -> L-alanine-D-glutamate-meso-2,6-diaminoheptanedioate-D-alanine [cytosol] + ADP [cytosol] + H+ [cytosol] + Phosphate [cytosol]. Tetrapeptide (LalaDgluMdapDala) transport via ABC system (periplasm), no gene assigned.
- L-alanine-D-glutamate-meso-2,6-diaminoheptanedioate-D-alanine + H2O -> L-alanine-D-glutamate-meso-2,6-diaminoheptanedioate + D-Alanine in the cytosol. Tetrapeptide L,D-carboxypeptidase, encoded by WP_093207876.1.
- L-alanine-D-glutamate-meso-2,6-diaminoheptanedioate + ATP + UDP-N-acetylmuramate -> ADP + H+ + Phosphate + UDP-N-acetylmuramoyl-L-alanyl-D-gamma-glutamyl-meso-2,6-diaminopimelate in the cytosol. UDP-N-acetylmuramate:L-alanyl-gamma-D-glutamyl-meso-diaminopimelate ligase, encoded by WP_093200140.1.
- L-alanine-D-glutamate-meso-2,6-diaminoheptanedioate-D-alanine + ATP + UDP-N-acetylmuramate -> ADP + H+ + Phosphate + UDP-N-acetylmuramoyl-L-alanyl-D-gamma-glutamyl-meso-2,6-diaminopimelate-D-alanine in the cytosol. UDP-N-acetylmuramate:L-alanyl-gamma-D-glutamyl-meso-diaminopimelate-D-alanine ligase, encoded by WP_093200140.1.
- H2O + UDP-N-acetylmuramoyl-L-alanyl-D-gamma-glutamyl-meso-2,6-diaminopimelate-D-alanine -> D-Alanine + UDP-N-acetylmuramoyl-L-alanyl-D-gamma-glutamyl-meso-2,6-diaminopimelate in the cytosol. UDP-N-acetylmuramoyl-L-alanyl-D-gamma-glutamyl-meso-2,6-diaminopimelate-D-alanine L,D-carboxypeptidase, encoded by WP_093207876.1.
- N-Acetyl-D-glucosamine(anhydrous)N-Acetylmuramic acid [periplasm] + H+ [periplasm] -> N-Acetyl-D-glucosamine(anhydrous)N-Acetylmuramic acid [cytosol] + H+ [cytosol]. GlcNAc-anhMurNAc transport in via proton symport (periplasm), no gene assigned.
- N-Acetyl-D-glucosamine(anhydrous)N-Acetylmuramic acid + H2O -> N-Acetyl-D-glucosamine + 1,6-anhydrous-N-Acetylmuramate in the cytosol. N-Acetyl-D-glucosamine(anhydrous)N-Acetylmuramyl beta -1,4-N-acetylglucosaminidase, encoded by WP_093205889.1.
- N-Acetyl-D-glucosamine + ATP -> N-Acetyl-D-glucosamine 6-phosphate + ADP + H+ in the cytosol. N-acetylglucosamine kinase (EC 2.7.1.59), no gene assigned.
- 1,6-anhydrous-N-Acetylmuramate + ATP + H2O -> N-acetylmuramate 6-phosphate + ADP + H+ in the cytosol. 1,6-anhydrous-N-Acetylmuramate kinase, encoded by WP_093201037.1.
- N-Acetyl-D-glucosamine(anhydrous)N-Acetylmuramyl-tetrapeptide [periplasm] + H+ [periplasm] -> N-Acetyl-D-glucosamine(anhydrous)N-Acetylmuramyl-tetrapeptide [cytosol] + H+ [cytosol]. GlcNAc-anhMurNAc tetrapeptide transport in via proton symport (periplasm), no gene assigned.
- N-Acetyl-D-glucosamine(anhydrous)N-Acetylmuramyl-tetrapeptide + H2O -> L-alanine-D-glutamate-meso-2,6-diaminoheptanedioate-D-alanine + N-Acetyl-D-glucosamine(anhydrous)N-Acetylmuramic acid in the cytosol. N-Acetyl-D-glucosamine(anhydrous)N-Acetylmuramyl-tetrapeptide amidase, encoded by WP_093200294.1.
- N-Acetyl-D-glucosamine(anhydrous)N-Acetylmuramyl-tetrapeptide + H2O -> D-Alanine + N-Acetyl-D-glucosamine(anhydrous)N-Acetylmuramyl-tripeptide in the cytosol. N-Acetyl-D-glucosamine(anhydrous)N-Acetylmuramyl-tetrapeptide L,D-carboxypeptidase, encoded by WP_093207876.1.
- N-Acetyl-D-glucosamine(anhydrous)N-Acetylmuramyl-tripeptide + H2O -> L-alanine-D-glutamate-meso-2,6-diaminoheptanedioate + N-Acetyl-D-glucosamine(anhydrous)N-Acetylmuramic acid in the cytosol. N-Acetyl-D-glucosamine(anhydrous)N-Acetylmuramyl-tripeptide amidase, encoded by WP_093200294.1.
- N-Acetyl-D-glucosamine(anhydrous)N-Acetylmuramyl-tripeptide + H2O -> N-Acetyl-D-glucosamine + 1,6-anhydrous-N-Acetylmuramyl-tripeptide in the cytosol. N-Acetyl-D-glucosamine(anhydrous)N-Acetylmuramyl-tripeptide beta -1,4-N-acetylglucosaminidase, encoded by WP_093205889.1.
- 1,6-anhydrous-N-Acetylmuramyl-tripeptide + H2O -> L-alanine-D-glutamate-meso-2,6-diaminoheptanedioate + 1,6-anhydrous-N-Acetylmuramate in the cytosol. Anhydrous-N-Acetylmuramyl-tripeptide amidase, encoded by WP_093200294.1.
- N-Acetyl-D-glucosamine(anhydrous)N-Acetylmuramyl-tetrapeptide + H2O -> N-Acetyl-D-glucosamine + 1,6-anhydrous-N-Acetylmuramyl-tetrapeptide in the cytosol. N-Acetyl-D-glucosamine(anhydrous)N-Acetylmuramyl-tetrapeptide beta -1,4-N-acetylglucosaminidase, encoded by WP_093205889.1.
- 1,6-anhydrous-N-Acetylmuramyl-tetrapeptide + H2O -> L-alanine-D-glutamate-meso-2,6-diaminoheptanedioate-D-alanine + 1,6-anhydrous-N-Acetylmuramate in the cytosol. Anhydrous-N-Acetylmuramyl-tetrapeptide amidase, encoded by WP_093200294.1.
- 1,6-anhydrous-N-Acetylmuramyl-tetrapeptide + H2O -> D-Alanine + 1,6-anhydrous-N-Acetylmuramyl-tripeptide in the cytosol. Anhydrous-N-Acetylmuramyl-tetrapeptide L,D-carboxypeptidase, encoded by WP_093207876.1.
- H2O + Two disacharide linked murein units, tetrapeptide corsslinked tetrapeptide (A2pm->D-ala) (middle of chain) -> Two linked disacharide tetrapeptide murein units (uncrosslinked, middle of chain) in the periplasm. Murein D,D-endopeptidase (murein4px4p) (periplasm), encoded by WP_093205282.1.
- Two linked disacharide tetrapeptide murein units (uncrosslinked, middle of chain) -> 2 N-Acetyl-D-glucosamine(anhydrous)N-Acetylmuramyl-tetrapeptide in the periplasm. Murein lytic transglycosylase (murein4p4p) (periplasm), encoded by WP_093200954.1.
- H2O + Two disacharide linked murein units, pentapeptide corsslinked tripeptide (A2pm->A2pm) (middle of chain) -> Two linked disacharide pentapeptide and tripeptide murein units (uncrosslinked, middle of chain) in the periplasm. Murein L,D-endopeptidase (murein5px3p) (periplasm), encoded by WP_093198562.1 or WP_093198565.1 or WP_093201699.1 or WP_093203663.1 or WP_093206102.1 or WP_093207675.1.
- Two linked disacharide tetrapeptide and tripeptide murein units (uncrosslinked, middle of chain) -> N-Acetyl-D-glucosamine(anhydrous)N-Acetylmuramyl-tripeptide + N-Acetyl-D-glucosamine(anhydrous)N-Acetylmuramyl-tetrapeptide in the periplasm. Murein lytic transglycosylase (murein4p3p) (periplasm), encoded by WP_093200954.1.
- N-Acetyl-D-glucosamine(anhydrous)N-Acetylmuramyl-tripeptide + H2O -> L-alanine-D-glutamate-meso-2,6-diaminoheptanedioate + N-Acetyl-D-glucosamine(anhydrous)N-Acetylmuramic acid in the periplasm. N-Acetyl-D-glucosamine(anhydrous)N-Acetylmuramyl-tripeptide amidase (periplasm), encoded by WP_093200294.1.
- ATP [cytosol] + H2O [cytosol] + L-alanine-D-glutamate-meso-2,6-diaminoheptanedioate [periplasm] -> L-alanine-D-glutamate-meso-2,6-diaminoheptanedioate [cytosol] + ADP [cytosol] + H+ [cytosol] + Phosphate [cytosol]. Tripeptide (LalaDgluMdap) transport via ABC system (periplasm), no gene assigned.
- Two linked disacharide tripeptide murein units (uncrosslinked, middle of chain) -> 2 N-Acetyl-D-glucosamine(anhydrous)N-Acetylmuramyl-tripeptide in the periplasm. Murein lytic transglycosylase (murein3p3p) (periplasm), encoded by WP_093200954.1.